Organism: Gimibacter soli 6D33, genome GCF_028463845.1 (Alphaproteobacteria); 22 of 26 orthologous groups of one pathway present.

- AlaS, Alanyl-tRNA synthetase (COG0013; EC 6.1.1.7): PH603_RS09215 (WP_289502080.1, 882 aa)
  tRNA(Ala) + L-alanine + ATP = L-alanyl-tRNA(Ala) + AMP + diphosphate
- ArgS, Arginyl-tRNA synthetase (COG0018; EC 6.1.1.19): PH603_RS11335 (WP_289502643.1, 583 aa)
  tRNA(Arg) + L-arginine + ATP = L-arginyl-tRNA(Arg) + AMP + diphosphate
- AspS, Aspartyl-tRNA synthetase (COG0173; EC 6.1.1.12): PH603_RS09710 (WP_289502253.1, 592 aa)
  tRNA(Asp) + L-aspartate + ATP = L-aspartyl-tRNA(Asp) + AMP + diphosphate
- CysS, Cysteinyl-tRNA synthetase (COG0215; EC 6.1.1.16): PH603_RS10685 (WP_289502517.1, 442 aa)
  tRNA(Cys) + L-cysteine + ATP = L-cysteinyl-tRNA(Cys) + AMP + diphosphate
- GatA, Asp-tRNAAsn/Glu-tRNAGln amidotransferase A subunit or related amidase (COG0154; EC 6.3.5.7): PH603_RS08080 (WP_289505570.1, 493 aa)
  L-glutamyl-tRNA(Gln) + L-glutamine + ATP + H2O = L-glutaminyl-tRNA(Gln) + L-glutamate + ADP + phosphate + H(+)
- GatB, Asp-tRNAAsn/Glu-tRNAGln amidotransferase B subunit (COG0064): PH603_RS08085 (WP_289505571.1, 495 aa)
- GatC, Asp-tRNAAsn/Glu-tRNAGln amidotransferase C subunit (COG0721): PH603_RS08075 (WP_289505569.1, 96 aa)
- GlyS, Glycyl-tRNA synthetase beta subunit (COG0751; EC 6.1.1.14): PH603_RS14725 (WP_289503399.1, 687 aa)
  tRNA(Gly) + glycine + ATP = glycyl-tRNA(Gly) + AMP + diphosphate
- GlyQ, Glycyl-tRNA synthetase alpha subunit (COG0752; EC 6.1.1.14): PH603_RS14730 (WP_289503401.1, 293 aa)
  tRNA(Gly) + glycine + ATP = glycyl-tRNA(Gly) + AMP + diphosphate
- HisS, Histidyl-tRNA synthetase (COG0124; EC 6.1.1.21): PH603_RS00055 (WP_289503867.1, 412 aa), PH603_RS14620 (WP_289503360.1, 391 aa)
  tRNA(His) + L-histidine + ATP = L-histidyl-tRNA(His) + AMP + diphosphate + H(+)
- IleS, Isoleucyl-tRNA synthetase (COG0060; EC 6.1.1.5): PH603_RS04450 (WP_289504756.1, 945 aa)
  tRNA(Ile) + L-isoleucine + ATP = L-isoleucyl-tRNA(Ile) + AMP + diphosphate
- LeuS, Leucyl-tRNA synthetase (COG0495; EC 6.1.1.4): PH603_RS02480 (WP_289504343.1, 855 aa)
  tRNA(Leu) + L-leucine + ATP = L-leucyl-tRNA(Leu) + AMP + diphosphate
- LysS, Lysyl-tRNA synthetase (class I) (COG1384; EC 6.1.1.6): PH603_RS02195 (WP_289504286.1, 527 aa)
  tRNA(Lys) + L-lysine + ATP = L-lysyl-tRNA(Lys) + AMP + diphosphate
- MetG, Methionyl-tRNA synthetase (COG0143; EC 6.1.1.10): PH603_RS10010 (WP_289502336.1, 517 aa)
  tRNA(Met) + L-methionine + ATP = L-methionyl-tRNA(Met) + AMP + diphosphate
- PheS, Phenylalanyl-tRNA synthetase alpha subunit (COG0016; EC 6.1.1.20): PH603_RS03160 (WP_289504476.1, 359 aa)
  tRNA(Phe) + L-phenylalanine + ATP = L-phenylalanyl-tRNA(Phe) + AMP + diphosphate + H(+)
- PheT, Phenylalanyl-tRNA synthetase beta subunit (COG0072; EC 6.1.1.20): PH603_RS03165 (WP_289504477.1, 794 aa)
  tRNA(Phe) + L-phenylalanine + ATP = L-phenylalanyl-tRNA(Phe) + AMP + diphosphate + H(+)
- ProS, Prolyl-tRNA synthetase (COG0442; EC 6.1.1.15): PH603_RS08620 (WP_289501877.1, 436 aa)
  tRNA(Pro) + L-proline + ATP = L-prolyl-tRNA(Pro) + AMP + diphosphate
- SerS, Seryl-tRNA synthetase (COG0172; EC 6.1.1.11): PH603_RS11290 (WP_289502634.1, 424 aa)
  (1) tRNA(Ser) + L-serine + ATP = L-seryl-tRNA(Ser) + AMP + diphosphate + H(+). (2) tRNA(Sec) + L-serine + ATP = L-seryl-tRNA(Sec) + AMP + diphosphate + H(+)
- TrpS, Tryptophanyl-tRNA synthetase (COG0180; EC 6.1.1.2): PH603_RS02010 (WP_289504250.1, 342 aa)
  tRNA(Trp) + L-tryptophan + ATP = L-tryptophyl-tRNA(Trp) + AMP + diphosphate + H(+)
- TyrS, Tyrosyl-tRNA synthetase (COG0162; EC 6.1.1.1): PH603_RS09525 (WP_289502186.1, 413 aa)
  tRNA(Tyr) + L-tyrosine + ATP = L-tyrosyl-tRNA(Tyr) + AMP + diphosphate + H(+)
- ThrS, Threonyl-tRNA synthetase (COG0441; EC 6.1.1.3): PH603_RS02685 (WP_289504384.1, 659 aa)
  tRNA(Thr) + L-threonine + ATP = L-threonyl-tRNA(Thr) + AMP + diphosphate + H(+)
- ValS, Valyl-tRNA synthetase (COG0525; EC 6.1.1.9): PH603_RS11395 (WP_289502655.1, 881 aa)
  tRNA(Val) + L-valine + ATP = L-valyl-tRNA(Val) + AMP + diphosphate
Not found in this genome: AsnS (COG0017), GRS1 (COG0423), LysU (COG1190), SepRS (COG2024)

Pathway or system: Aminoacyl-tRNA synthetases.
